Organism: Paraphotobacterium marinum NSCS20N07D, genome GCF_002216855.1 (Gammaproteobacteria); 40 of 67 orthologous groups of one pathway present.

- DusA, tRNA-dihydrouridine synthase (COG0042; EC 1.3.1.91): CF386_RS03980 (WP_089073150.1, 321 aa), CF386_RS04175 (WP_225971683.1, 324 aa), CF386_RS06705 (WP_089073615.1, 296 aa)
- MiaA, tRNA A37 N6-isopentenylltransferase MiaA (COG0324; EC 2.5.1.75): CF386_RS04095 (WP_089073166.1, 306 aa)
- MiaE, tRNA isopentenyl-2-thiomethyl-A37 hydroxylase MiaE (COG4445): CF386_RS06100 (WP_089073514.1, 259 aa), CF386_RS12025 (WP_089074671.1, 189 aa)
- TsaB, tRNA A37 threonylcarbamoyladenosine modification protein TsaB (COG1214): CF386_RS05800 (WP_158522309.1, 223 aa)
- TsaC, tRNA A37 threonylcarbamoyladenosine synthetase subunit TsaC/SUA5/YrdC (COG0009; EC 2.7.7.87): CF386_RS03105 (WP_158522284.1, 143 aa), CF386_RS06080 (WP_089073511.1, 207 aa), CF386_RS13300 (WP_089073004.1, 44 aa)
- TsaD, tRNA A37 threonylcarbamoyltransferase TsaD (COG0533; EC 2.3.1.234): CF386_RS04385 (WP_089073758.1, 340 aa)
- TsaE, tRNA A37 threonylcarbamoyladenosine biosynthesis protein TsaE (COG0802): CF386_RS04085 (WP_089073164.1, 156 aa)
- TcdA, tRNA A37 threonylcarbamoyladenosine dehydratase (COG1179): CF386_RS01480 (WP_089072743.1, 254 aa)
- Bud32, tRNA A37 threonylcarbamoyltransferase component Bud32 (COG3642): CF386_RS02835 (WP_089072965.1, 232 aa)
- TrmB, tRNA G46 N7-methylase TrmB (COG0220; EC 2.1.1.33): CF386_RS01920 (WP_089072805.1, 249 aa)
- TrmD, tRNA G37 N-methylase TrmD (COG0336; EC 2.1.1.228): CF386_RS01595 (WP_089073738.1, 250 aa)
- MnmA, tRNA U34 2-thiouridine synthase MnmA/TrmU, contains the PP-loop ATPase domain (COG0482; EC 2.8.1.13): CF386_RS00600 (WP_089072601.1, 362 aa)
- MnmC, tRNA U34 5-methylaminomethyl-2-thiouridine-forming methyltransferase MnmC (COG4121; EC 2.1.1.61): CF386_RS00915 (WP_089072656.1, 659 aa)
- MnmE, tRNA U34 5-carboxymethylaminomethyl modifying GTPase MnmE/TrmE (COG0486): CF386_RS03330 (WP_089073044.1, 450 aa)
- MnmG, tRNA U34 5-carboxymethylaminomethyl modifying enzyme MnmG/GidA (COG0445): CF386_RS03320 (WP_089073043.1, 629 aa)
- PcnB, tRNA nucleotidyltransferase/poly(A) polymerase (COG0617; EC 2.7.7.72): CF386_RS01970 (WP_089072811.1, 437 aa), CF386_RS04395 (WP_158522297.1, 377 aa)
- QueA, S-adenosylmethionine:tRNA-ribosyltransferase-isomerase (queuine synthetase) (COG0809; EC 2.4.99.17): CF386_RS05130 (WP_089073339.1, 352 aa)
- QueC, 7-cyano-7-deazaguanine synthase (queuosine biosynthesis) (COG0603; EC 6.3.4.20): CF386_RS10105 (WP_089074311.1, 278 aa)
- QueD, 6-pyruvoyl-tetrahydropterin synthase (COG0720; EC 4.1.2.50): CF386_RS06340 (WP_089073773.1, 120 aa)
- QueE, 7-carboxy-7-deazaguanine synthase NrdG/QueE (COG0602; EC:4.3.99.3): CF386_RS06345 (WP_089073556.1, 221 aa)
- QueFC, NADPH-dependent 7-cyano-7-deazaguanine reductase QueF, C-terminal domain (COG0780; EC 1.7.1.13): CF386_RS01445 (WP_089072737.1, 284 aa), CF386_RS09590 (WP_089074216.1, 275 aa)
- QueG, Epoxyqueuosine reductase QueG (queuosine biosynthesis) (COG1600; EC 1.17.99.6): CF386_RS04080 (WP_089073163.1, 374 aa)
- SpoU, tRNA G18 (ribose-2'-O)-methylase SpoU (COG0566; EC 2.1.1.34): CF386_RS02900 (WP_089072977.1, 229 aa)
- TadA, tRNA(Arg) A34 adenosine deaminase TadA (COG0590; EC 3.5.4.33): CF386_RS05265 (WP_089073363.1, 153 aa)
- RluF, tRNA(Tyr)-35 pseudouridylate synthase RluF (COG1187): CF386_RS00595 (WP_089072600.1, 189 aa), CF386_RS06085 (WP_089073512.1, 297 aa), CF386_RS06570 (WP_089073591.1, 231 aa)
- Tgt, Queuine/archaeosine tRNA-ribosyltransferase (COG0343; EC 2.4.2.29): CF386_RS05135 (WP_089073766.1, 375 aa)
- TilS, tRNA(Ile)-lysidine synthase TilS/MesJ or tRNA-C32 2-thiocytidine synthase TtcA (COG0037; EC 6.3.4.19;EC 2.8.1.-): CF386_RS01340 (WP_089072719.1, 440 aa), CF386_RS07175 (WP_089073698.1, 289 aa)
- TmcA, tRNA(Met) C34 N-acetyltransferase TmcA (COG1444; EC 2.3.1.193): CF386_RS11735 (WP_089074618.1, 515 aa)
- Trm4, tRNA-C34 or C48 C5-methylase Trm4/Trm9 (COG0144; EC:2.1.1.229;EC 2.1.1.-): CF386_RS03135 (WP_089073009.1, 419 aa), CF386_RS06895 (WP_089073649.1, 483 aa)
- Trm7, tRNA-C32/G34 (ribose-2'-O)-methylase Trm7 (COG0293; EC 2.1.1.205): CF386_RS04795 (WP_089073280.1, 211 aa)
- TrmA, tRNA/tmRNA/rRNA uracil-C5-methylase, TrmA/RlmC/RlmD family (COG2265; EC 2.1.1.35;EC 2.1.1.189;EC 2.1.1.190): CF386_RS03825 (WP_264080473.1, 282 aa), CF386_RS13320 (WP_264080474.1, 73 aa)
- TrmJ, tRNA-C32,U32 (ribose-2'-O)-methylase TrmJ or a related methyltransferase (COG0565; EC 2.1.1.200): CF386_RS05150 (WP_089073342.1, 239 aa)
- CmoM, tRNA-U34 5-carboxymethoxyuridine methylase CmoM (COG2227; EC:2.1.1.-): CF386_RS06130 (WP_089073518.1, 235 aa), CF386_RS06860 (WP_089073642.1, 697 aa), CF386_RS08625 (WP_089074781.1, 238 aa)
- TapT, tRNA-U47 aminocarboxypropyltransferase TapT (COG1187; EC:2.5.1.25): CF386_RS00595 (WP_089072600.1, 189 aa), CF386_RS06085 (WP_089073512.1, 297 aa), CF386_RS06570 (WP_089073591.1, 231 aa)
- TrmL, tRNA(Leu) C34 or U34 (ribose-2'-O)-methylase TrmL, contains SPOUT domain (COG0219; EC 2.1.1.207): CF386_RS02775 (WP_089072955.1, 151 aa)
- TrmN6, tRNA1(Val) A37 N6-methylase TrmN6 (COG4123; EC 2.1.1.223): CF386_RS04665 (WP_089073257.1, 238 aa)
- TrmO, tRNA (Thr-GGU) A37 N6-methylase (COG1720; EC 2.1.1.-): CF386_RS01335 (WP_089072718.1, 225 aa), CF386_RS09620 (WP_089074222.1, 153 aa)
- TruA, tRNA-U38,U39,U40 pseudouridine synthase TruA (COG0101; EC 5.4.99.12): CF386_RS00895 (WP_089072652.1, 260 aa)
- TruB, tRNA-U55 pseudouridine synthase TruB (COG0130; EC 5.4.99.25): CF386_RS04850 (WP_089073287.1, 313 aa)
- TruD, tRNA(Glu) U13 pseudouridine synthase TruD (COG0585; EC 5.4.99.27): CF386_RS01700 (WP_089072768.1, 122 aa), CF386_RS12950 (WP_318778972.1, 213 aa)
Not found in this genome: MiaB (COG0621), Pcc1 (COG2892), Trm11 (COG1041), CCA1 (COG1746), Cgi121 (COG1617), Gcd14 (COG2519), Pus10 (COG1258), SEN2 (COG1676), SelU (COG2603), Tan1 (COG1818), Thg1 (COG4021), TiaS (COG1571), TmcAL (COG1323), Trl1 (COG5324), Trm5 (COG2520), TrmFO (COG1206), Dcm (COG0270), CmoB (COG0500), TrmK (COG2384), TrmR (COG4122), TrmY (COG1901), Trm1 (COG1867), Trm10 (COG2419), Trm14 (COG0116), Tyw1 (COG0731), Tyw3 (COG1590),  (COG2117)

Pathway or system: tRNA modification.
